RNA biosynthesis > transcriptional regulation > B3  transcription factor superfamily > transcription factor (REM)
Glycine max, MapMan bin assignment (MapMan store resource 533)

Identifier: 15.5.5.2
Parent bin: RNA biosynthesis > transcriptional regulation > B3  transcription factor superfamily

Genes assigned to this bin (23):
- LOC100794327 (B3 domain-containing protein At5g42700)
- LOC100814386 (B3 domain-containing protein Os01g0723500)
- LOC100777709 (B3 domain-containing protein REM16)
- glyma.18g079800
- LOC100786265 (putative B3 domain-containing protein At5g58280)
- LOC100813285 (B3 domain-containing transcription factor VRN1)
- LOC102668312 (B3 domain-containing protein At2g33720)
- glyma.04g156400
- LOC100789352 (B3 domain-containing transcription factor VRN1)
- glyma.04g037900
- LOC121174747 (putative B3 domain-containing protein At4g03170)
- LOC100806715 (B3 domain-containing transcription factor VRN1)
- LOC102667627 (B3 domain-containing protein At3g25182)
- E1 (transcription factor E1)
- LOC102663812 (B3 domain-containing protein At2g33720)
- LOC100815020 (B3 domain-containing transcription factor VRN1)
- E1LB (B3 domain-containing protein E1Lb)
- LOC100797091 (B3 domain-containing protein At5g42700)
- LOC100819237 (B3 domain-containing protein Os01g0234100)
- glyma.u040000
- LOC102668051 (B3 domain-containing protein At2g33720)
- LOC100813851 (B3 domain-containing protein)
- LOC100782165 (B3 domain-containing protein Os01g0234100)
